Protein modification > phosphorylation > CAMK protein kinase superfamily > SNF1-related SnRK1 kinase complex > regulatory subunit betagamma
Durio zibethinus, MapMan bin assignment (PLAZA 5.0)

Identifier: 18.4.5.1.4
Parent bin: Protein modification > phosphorylation > CAMK protein kinase superfamily > SNF1-related SnRK1 kinase complex

Genes assigned to this bin (5):
Duzib052G0601, Duzib128G0464, Duzib151G0890, Duzib177G0180, Duzib212G0315
